GMP biosynthesis in Thioflexithrix psekupsensis

Class: Purine metabolism. Proteins placed by automatic annotation (unreviewed entries).

Sub-pathway: GMP from XMP (L-Gln route)
Step 1 of 1: GMP synthase (glutamine-hydrolyzing) (EC 6.3.5.2). Genes: guaA (TPSD3_09420, A0A251X927)
  XMP + L-glutamine + ATP + H2O = GMP + L-glutamate + AMP + diphosphate + 2 H(+) [RHEA:11680]
